Chloroalkane and chloroalkene degradation - Yersinia fenwicki NZRM 4767
KEGG pathway yfe00625
Organism: Yersinia fenwicki NZRM 4767
Projected from a reference pathway through KEGG orthologs, so not all of it need apply to this organism.
Only part of this genome's gene assignments is listed here.
Class: Metabolism > Xenobiotics biodegradation and metabolism

[Reactions]
- trans-3-Chloro-2-propene-1-ol => trans-3-Chloroallyl aldehyde. trans-3-Chloro-2-propene-1-ol + NAD+ <=> trans-3-Chloroallyl aldehyde + NADH + H+ (R05233, EC 1.1.1.1). Catalysed by acetaldehyde dehydrogenase / alcohol dehydrogenase: adhE (ACF3VQ_11170).
- cis-3-Chloro-2-propene-1-ol => cis-3-Chloroallyl aldehyde. cis-3-Chloro-2-propene-1-ol + NAD+ <=> cis-3-Chloroallyl aldehyde + NADH + H+ (R05234, EC 1.1.1.1). Catalysed by acetaldehyde dehydrogenase / alcohol dehydrogenase: adhE.
